Organism: Pseudoxanthobacter soli DSM 19599. Proteins placed by automatic annotation (unreviewed entries).

Sub-pathway: glutathione from L-cysteine and L-glutamate
Step 2 of 2: glutathione synthase (EC 6.3.2.3). Genes: gshB (SAMN02745172_00934, A0A1M7ZBZ1)
  gamma-L-glutamyl-L-cysteine + glycine + ATP = glutathione + ADP + phosphate + H(+) [RHEA:13557]

Pathway: glutathione biosynthesis (sulfur metabolism) in Pseudoxanthobacter soli DSM 19599.
